A KEGG organism pathway
Organism: Corvus brachyrhynchos (American crow) (Eukaryotes > Animals > Birds > Passeriformes)
Projected from a reference pathway through KEGG orthologs, so not all of it need apply to this organism.

## Reaction sequence 1
(1) D-Mannose => D-Mannose 6-phosphate. ATP + D-Mannose <=> ADP + D-Mannose 6-phosphate (R01326, EC 2.7.1.1). Catalysed by hexokinase: HK3 (103611551), HK2 (103622612), HK1 (103623619), 103623620.
(2) D-Mannose 6-phosphate <=> D-Mannose 1-phosphate (R01818, EC 5.4.2.8). Catalysed by phosphomannomutase: PMM2 (103615348), PMM1 (103618116).
(3) D-Mannose 1-phosphate => GDP-mannose. GTP + D-Mannose 1-phosphate <=> Diphosphate + GDP-mannose (R00885, EC 2.7.7.13). Catalysed by mannose-1-phosphate guanylyltransferase: GMPPA (103611170), GMPPB (103614347).

## Reaction sequence 2
(1) GDP-mannose => GDP-4-dehydro-6-deoxy-D-mannose. GDP-mannose <=> GDP-4-dehydro-6-deoxy-D-mannose + H2O (R00888, EC 4.2.1.47). Catalysed by GDPmannose 4,6-dehydratase: GMDS (103618667).
(2) GDP-4-dehydro-6-deoxy-D-mannose => GDP-L-fucose. GDP-L-fucose + NADP+ <=> GDP-4-dehydro-6-deoxy-D-mannose + NADPH + H+ (R05692, EC 1.1.1.271). Catalysed by GDP-L-fucose synthase: GFUS (103623875).

## Further reactions
D-Fructose 6-phosphate <=> D-Mannose 6-phosphate. D-Mannose 6-phosphate <=> D-Fructose 6-phosphate (R00772, EC 5.3.1.8). Catalysed by mannose-6-phosphate isomerase: MPI (103622918).
D-Fructose => D-Fructose 6-phosphate. ATP + D-Fructose <=> ADP + D-Fructose 6-phosphate (R00760, EC 2.7.1.1). Catalysed by hexokinase: HK3, HK2, HK1, 103623620.
D-Fructose 6-phosphate => D-Fructose 1,6-bisphosphate. ATP + D-Fructose 6-phosphate <=> ADP + D-Fructose 1,6-bisphosphate (R00756, EC 2.7.1.11). Catalysed by 6-phosphofructokinase 1: PFKL (103612402), PFKM (103620432), PFKP (103620640).
D-Fructose 1,6-bisphosphate => D-Fructose 6-phosphate. D-Fructose 1,6-bisphosphate + H2O <=> D-Fructose 6-phosphate + Orthophosphate (R00762, EC 3.1.3.11). Catalysed by fructose-1,6-bisphosphatase I: 103619841, 103619842.
D-Fructose 1,6-bisphosphate <=> D-Glyceraldehyde 3-phosphate. D-Fructose 1,6-bisphosphate <=> Glycerone phosphate + D-Glyceraldehyde 3-phosphate (R01068, EC 4.1.2.13). Catalysed by fructose-bisphosphate aldolase, class I: ALDOB (103617274), ALDOC (108448820).
beta-D-Fructose 2,6-bisphosphate => D-Fructose 6-phosphate. beta-D-Fructose 2,6-bisphosphate + H2O <=> D-Fructose 6-phosphate + Orthophosphate (R00763, EC 3.1.3.46). Catalysed by 6-phosphofructo-2-kinase / fructose-2,6-biphosphatase 3: PFKFB3 (103619823); fructose-2,6-bisphosphatase: TIGAR (103623344); 6-phosphofructo-2-kinase / fructose-2,6-biphosphatase 1: 103616123; 6-phosphofructo-2-kinase / fructose-2,6-biphosphatase 2: PFKFB2 (103620344); 6-phosphofructo-2-kinase / fructose-2,6-biphosphatase 4: 103614257.
D-Fructose => D-Fructose 1-phosphate. ATP + D-Fructose <=> ADP + D-Fructose 1-phosphate (R00866, EC 2.7.1.3). Catalysed by ketohexokinase: KHK (103623661).
D-Fructose 1-phosphate <=> Glycerone phosphate + D-Glyceraldehyde (R02568, EC 4.1.2.13). Catalysed by fructose-bisphosphate aldolase, class I: ALDOB, ALDOC.
beta-D-Fructose 2,6-bisphosphate => beta-D-Fructose 6-phosphate. beta-D-Fructose 2,6-bisphosphate + H2O <=> beta-D-Fructose 6-phosphate + Orthophosphate (R02731, EC 3.1.3.46). Catalysed by 6-phosphofructo-2-kinase / fructose-2,6-biphosphatase 3: PFKFB3; fructose-2,6-bisphosphatase: TIGAR.
D-Sorbitol <=> D-Fructose. D-Sorbitol + NAD+ <=> D-Fructose + NADH + H+ (R00875, EC 1.1.1.14). Catalysed by L-iditol 2-dehydrogenase: SORD (103613493).
D-Sorbitol <=> alpha-D-Glucose. D-Sorbitol + NADP+ <=> alpha-D-Glucose + NADPH + H+ (R01787, EC 1.1.1.21). Catalysed by aldehyde reductase: 103624702, 103624703, 103624704, 103624707, 103624731.
L-Fucose => L-Fucose 1-phosphate. ATP + L-Fucose <=> ADP + L-Fucose 1-phosphate (R03161, EC 2.7.1.52). Catalysed by fucokinase: FCSK (103620284).
L-Fucose 1-phosphate <=> GDP-L-fucose. GTP + L-Fucose 1-phosphate <=> Diphosphate + GDP-L-fucose (R01951, EC 2.7.7.30). Catalysed by fucose-1-phosphate guanylyltransferase: FPGT (103612913).

## Compounds on the reference map, across all species
D-Fructose 6-phosphate; D-Fructose; GDP-mannose; Glycerone phosphate; D-Glyceraldehyde 3-phosphate; D-Mannose; (S)-Lactate; L-Sorbose; alpha-D-Glucose; D-Mannose 6-phosphate; GDP-L-fucose; D-Fructose 1,6-bisphosphate; Mannitol; (S)-Lactaldehyde; Mannan; L-Rhamnose; D-Glyceraldehyde; D-Mannose 1-phosphate; D-Mannitol 1-phosphate; beta-D-Fructose 2,6-bisphosphate; D-Sorbitol; L-Rhamnulose; GDP-D-mannuronate; L-Fucose; D-Fructose 1-phosphate; Sorbitol 6-phosphate; L-Fuculose 1-phosphate; L-Rhamnulose 1-phosphate; GDP-4-dehydro-6-deoxy-D-mannose; Fructan; D-Allose; L-Fuconate; L-Fuculose; (Alginate)n; L-Rhamnonate; L-Rhamnofuranose; 1,4-beta-D-Mannan; Sorbose 1-phosphate; D-Allose 6-phosphate; GDP-6-deoxy-D-talose; L-Fucose 1-phosphate; L-Rhamnono-1,4-lactone; GDP-6-deoxy-D-mannose; beta-D-Fructose 2-phosphate; 2-Dehydro-3-deoxy-L-fuconate; 2-Dehydro-3-deoxy-L-rhamnonate; (beta-D-Mannuronate)n; Oligouronide with 4-deoxy-alpha-L-erythro-hex-4-enopyranuronosyl group; ADP-mannose; 2-(alpha-D-Mannosyl)-3-phosphoglycerate; 2-O-(alpha-D-Mannosyl)-D-glycerate; L-Fucono-1,5-lactone; D-Allulose 6-phosphate; 2,4-Diketo-3-deoxy-L-fuconate; beta-L-Fucopyranose

The pathway described above: Fructose and mannose metabolism - Corvus brachyrhynchos (American crow)
KEGG pathway cbrc00051
Class: Metabolism > Carbohydrate metabolism

## Modules complete in this genome
GDP-L-Fuc biosynthesis, GDP-Man => GDP-L-Fuc (M01016)
GDP-Man biosynthesis, Man => GDP-Man (M01015)
GDP-Man biosynthesis, Fru-6P => GDP-Man (M01000)

## Related pathways
Glycolysis / Gluconeogenesis; Galactose metabolism; Ascorbate and aldarate metabolism; N-Glycan biosynthesis; Amino sugar and nucleotide sugar metabolism; Pyruvate metabolism
